Tricarboxylic acid cycle in Megasphaera cerevisiae DSM 20462

Class: Carbohydrate metabolism. Proteins placed by automatic annotation (unreviewed entries).

Sub-pathway: (S)-malate from fumarate
Step 1 of 1: fumarate hydratase (EC 4.2.1.2). Genes: fumC (AB840_02725, A0A0J6X008)
  (S)-malate = fumarate + H2O [RHEA:12460]

Sub-pathway: isocitrate from oxaloacetate
Step 1 of 2: citrate synthase (unknown stereospecificity) (EC 2.3.3.16); citrate (Si)-synthase (EC 2.3.3.1). Genes: AB840_12930 (A0A0J6WQ84)
  oxaloacetate + acetyl-CoA + H2O = citrate + CoA + H(+) [RHEA:16845]

Not placed at a step:
Other members. Genes: AB840_12925 (A0A0J6WSU1)
